Organism: Physcomitrium patens
Source: MapMan bin assignment (PLAZA 5.0)

Genes assigned to this bin (1):
- LOC112287356 (uncharacterized LOC112287356)

MapMan bin: Amino acid metabolism > biosynthesis > aspartate family > aspartate-derived amino acids > lysine > diaminopimelate epimerase
Identifier: 4.1.2.2.3.4
Parent bin: Amino acid metabolism > biosynthesis > aspartate family > aspartate-derived amino acids > lysine
